Pathway: Ribosome - Streptomyces galilaeus
KEGG pathway sgal03010
Organism: Streptomyces galilaeus (Prokaryotes > Bacteria > Actinomycetota > Streptomyces)
The steps and any description are KEGG's general ones. This genome's genes are matched to them by orthology.
Class: Genetic Information Processing > Translation

## Genes
  CP966_08750: 30S ribosomal protein S1 [K02945]
  rpsB (CP966_26205): 30S ribosomal protein S2 [K02967]
  CP966_21920: 30S ribosomal protein S3 [K02982]
  CP966_05855: 30S ribosomal protein S4 [K02986]
  CP966_21980: 30S ribosomal protein S5 [K02988]
  CP966_18150: 30S ribosomal protein S6 [K02990]
  CP966_21835: 30S ribosomal protein S7 [K02992]
  CP966_21965: 30S ribosomal protein S8 [K02994]
  CP966_22060: 30S ribosomal protein S9 [K02996]
  CP966_21885: 30S ribosomal protein S10 [K02946]
  CP966_22025: 30S ribosomal protein S11 [K02948]
  CP966_21830: 30S ribosomal protein S12 [K02950]
  CP966_22020: 30S ribosomal protein S13 [K02952]
  CP966_20325: 30S ribosomal protein S14 [K02954]
  CP966_21955: 30S ribosomal protein S14 type Z [K02954]
  CP966_26775: 30S ribosomal protein S15 [K02956]
  CP966_26120: 30S ribosomal protein S16 [K02959]
  CP966_21935: 30S ribosomal protein S17 [K02961]
  rpsR (CP966_18140): 30S ribosomal protein S18 [K02963]
  rpsR (CP966_20350): 30S ribosomal protein S18 [K02963]
  CP966_21910: 30S ribosomal protein S19 [K02965]
  CP966_11815: 30S ribosomal protein S20 [K02968]
  CP966_21775: 50S ribosomal protein L1 [K02863]
  CP966_21905: 50S ribosomal protein L2 [K02886]
  CP966_21890: 50S ribosomal protein L3 [K02906]
  CP966_21895: 50S ribosomal protein L4 [K02926]
  CP966_21950: 50S ribosomal protein L5 [K02931]
  CP966_21970: 50S ribosomal protein L6 [K02933]
  CP966_21795: 50S ribosomal protein L7/L12 [K02935]
  CP966_18135: 50S ribosomal protein L9 [K02939]
  CP966_21790: 50S ribosomal protein L10 [K02864]
  rplK (CP966_21770): 50S ribosomal protein L11 [K02867]
  CP966_22055: 50S ribosomal protein L13 [K02871]
  CP966_21940: 50S ribosomal protein L14 [K02874]
  CP966_21990: 50S ribosomal protein L15 [K02876]
  CP966_21925: 50S ribosomal protein L16 [K02878]
  CP966_22035: 50S ribosomal protein L17 [K02879]
  CP966_21975: 50S ribosomal protein L18 [K02881]
  CP966_26140: 50S ribosomal protein L19 [K02884]
  CP966_06390: 50S ribosomal protein L20 [K02887]
  rplU (CP966_11990): 50S ribosomal protein L21 [K02888]
  CP966_21915: 50S ribosomal protein L22 [K02890]
  CP966_21900: 50S ribosomal protein L23 [K02892]
  CP966_21945: 50S ribosomal protein L24 [K02895]
  CP966_14940: 50S ribosomal protein L25/general stress protein Ctc [K02897]
  CP966_11985: 50S ribosomal protein L27 [K02899]
  rpmB (CP966_20330): 50S ribosomal protein L28 [K02902]
  rpmB (CP966_25970): 50S ribosomal protein L28 [K02902]
  CP966_21930: 50S ribosomal protein L29 [K02904]
  CP966_21985: 50S ribosomal protein L30 [K02907]
  CP966_20340: type B 50S ribosomal protein L31 [K02909]
  CP966_03670: type B 50S ribosomal protein L31 [K02909]
  CP966_24855: 50S ribosomal protein L31 [K02909]
  rpmF (CP966_00180): 50S ribosomal protein L32 [K02911]
  CP966_26015: 50S ribosomal protein L32 [K02911]
  rpmG (CP966_20335): 50S ribosomal protein L33 [K02913]
  rpmG (CP966_21665): 50S ribosomal protein L33 [K02913]
  rpmG (CP966_33215): 50S ribosomal protein L33 [K02913]
  CP966_18280: 50S ribosomal protein L34 [K02914]
  CP966_06395: 50S ribosomal protein L35 [K02916]
  CP966_22015: 50S ribosomal protein L36 [K02919]
  CP966_33220: 50S ribosomal protein L36 [K02919]
  CP966_14370: 16S ribosomal RNA [K01977]
  CP966_05255: 16S ribosomal RNA [K01977]
  CP966_07545: 16S ribosomal RNA [K01977]
  CP966_17160: 16S ribosomal RNA [K01977]
  CP966_20765: 16S ribosomal RNA [K01977]
  CP966_26830: 16S ribosomal RNA [K01977]
  CP966_05250: 23S ribosomal RNA [K01980]
  CP966_07540: 23S ribosomal RNA [K01980]
  CP966_14365: 23S ribosomal RNA [K01980]
  CP966_17155: 23S ribosomal RNA [K01980]
  CP966_20770: 23S ribosomal RNA [K01980]
  CP966_26835: 23S ribosomal RNA [K01980]
  rrf (CP966_05245): 5S ribosomal RNA [K01985]
  rrf (CP966_07535): 5S ribosomal RNA [K01985]
  rrf (CP966_14360): 5S ribosomal RNA [K01985]
  rrf (CP966_17150): 5S ribosomal RNA [K01985]
  rrf (CP966_20775): 5S ribosomal RNA [K01985]
  rrf (CP966_26840): 5S ribosomal RNA [K01985]
